Organism: Elaeis guineensis
Source: MapMan bin assignment (PLAZA 5.0)

Genes assigned to this bin (1):
- p5.00_sc00062_p0072

MapMan bin: RNA biosynthesis > RNA polymerase II-dependent transcription > transcription initiation > TFIIh basal transcription factor complex > core module > component TFB5
Identifier: 15.3.3.5.1.7
Parent bin: RNA biosynthesis > RNA polymerase II-dependent transcription > transcription initiation > TFIIh basal transcription factor complex > core module
